Organism: Rattus norvegicus (translated from human by orthology)
Modification: phosphorylation
Evidence: text mining, prediction, high-throughput screens or automatic expansion of pathway diagrams; not curated as such by hand; the effect may be indirect

Proteins and sites reported downstream:
1. Esr1: Ser123 [Sparser; PMID 29137354]
2. Stat1: Ser727 [Sparser; PMID 19174562]

Upstream protein: A6JLG1